AGORA2 Methyloversatilis universalis EHg5: Cholesterol metabolism
Organism: Methyloversatilis universalis EHg5
5 reactions and 9 genes.
Reactions are grouped by the subsystem they have in other AGORA2 strains.

reaction | equation | compartment | EC | gene rule | PMID
Dimethylallyltranstransferase | Dimethylallyl diphosphate + Isopentenyl diphosphate => Geranyl diphosphate + Diphosphate | cytoplasm | 2.5.1.1 | METUNV2_RS0114310 and unknown genes and (WP_018228421.1 or METUNV2_RS0105120) | -
Geranyltranstransferase | Geranyl diphosphate + Isopentenyl diphosphate => Farnesyl diphosphate + Diphosphate | cytoplasm | 2.5.1.10 | (unknown gene and METUNV2_RS0114310 and unknown gene and (METUNV2_RS0105120 or WP_018228421.1)) or METUNV2_RS0114310 | -
Farnesyltranstransferase | Farnesyl diphosphate + Isopentenyl diphosphate => 2-trans,6-trans,10-trans-geranylgeranyl diphosphate(3-) + Diphosphate | cytoplasm | 2.5.1.29 | METUNV2_RS0105120 or WP_018228421.1 or METUNV2_RS0118540 or METUNV2_RS0107540 or METUNV2_RS0107535 | -
Farnesyltranstransferase (Trans, Trans, Cis-Geranylgeranyl Diphosphate-Generating) | Farnesyl diphosphate + Isopentenyl diphosphate => Diphosphate + trans,trans,cis-Geranylgeranyl diphosphate | cytoplasm | 2.5.1.- | METUNV2_RS0110040 | -
Squalene epoxidase (nad[c]) | H+ + NADH + O2 + squalene => (S)-2,3-epoxysqualene + H2O + NAD+ | cytoplasm | - | WP_018227518.1 or WP_018229519.1 | -

Genes: METUNV2_RS0114310, WP_018228421.1, METUNV2_RS0105120, METUNV2_RS0118540, METUNV2_RS0107540, METUNV2_RS0107535, METUNV2_RS0110040, WP_018227518.1, WP_018229519.1